Glutathione metabolism in Umezawaea tangerina

Class: Sulfur metabolism. Proteins placed by automatic annotation (unreviewed entries).

Member: glutathione gamma-glutamate hydrolase (EC 3.4.19.13); gamma-glutamyltransferase (EC 2.3.2.2). Genes: CLV43_12754 (A0A2T0S5I1)
  an S-substituted glutathione + H2O = an S-substituted L-cysteinylglycine + L-glutamate [RHEA:59468]
  an N-terminal (5-L-glutamyl)-[peptide] + an alpha-amino acid = 5-L-glutamyl amino acid + an N-terminal L-alpha-aminoacyl-[peptide] [RHEA:23904]
  glutathione + H2O = L-cysteinylglycine + L-glutamate [RHEA:28807]
